Organism: Sorghum bicolor
Source: MapMan bin assignment (PLAZA 5.0)

Genes assigned to this bin (1):
- LOC8070030 (vacuolar protein sorting-associated protein 45 homolog)

MapMan bin: Vesicle trafficking > post-Golgi trafficking > target membrane fusion > regulation > regulatory protein (VPS45)
Identifier: 22.3.5.2.1
Parent bin: Vesicle trafficking > post-Golgi trafficking > target membrane fusion > regulation
